Biosynthesis of various plant secondary metabolites - Mycolicibacterium sediminis
KEGG pathway msei00999
Organism: Mycolicibacterium sediminis (Prokaryotes > Bacteria > Actinomycetota > Mycolicibacterium)
Projected from a reference pathway through KEGG orthologs, so not all of it need apply to this organism.
Class: Metabolism > Biosynthesis of other secondary metabolites

Reactions:
* L-Methionine => S-Adenosyl-L-methionine. Orthophosphate + Diphosphate + S-Adenosyl-L-methionine <=> ATP + L-Methionine + H2O (R00177, EC 2.5.1.6). Catalysed by S-adenosylmethionine synthetase: metK (MSEDJ_37580).
* cis-beta-D-Glucosyl-2-hydroxycinnamate => cis-2-Hydroxycinnamate. cis-beta-D-Glucosyl-2-hydroxycinnamate + H2O <=> cis-2-Hydroxycinnamate + D-Glucose (R04998, EC 3.2.1.21). Catalysed by beta-glucosidase: MSEDJ_30990.
* 3-Dehydroshikimate => 3,5-Dehydroshikimate. 3-Dehydroshikimate + NADP+ <=> 3,5-Dehydroshikimate + NADPH + H+ (R12885, EC 1.1.1.25). Catalysed by shikimate dehydrogenase: MSEDJ_57560.
